MapMan bin: Protein homeostasis > ubiquitin-proteasome system > ubiquitin-fold protein deconjugation > RUB deconjugation > COP9 signalosome complex
Species: Prasinoderma coloniale
Database: MapMan bin assignment (PLAZA 5.0)
Identifier: 19.2.3.3.1
Parent bin: Protein homeostasis > ubiquitin-proteasome system > ubiquitin-fold protein deconjugation > RUB deconjugation
Child terms with annotated genes: Protein homeostasis > ubiquitin-proteasome system > ubiquitin-fold protein deconjugation > RUB deconjugation > COP9 signalosome complex > component CSN1 (1); Protein homeostasis > ubiquitin-proteasome system > ubiquitin-fold protein deconjugation > RUB deconjugation > COP9 signalosome complex > component CSN2 (1); Protein homeostasis > ubiquitin-proteasome system > ubiquitin-fold protein deconjugation > RUB deconjugation > COP9 signalosome complex > component CSN3 (1); Protein homeostasis > ubiquitin-proteasome system > ubiquitin-fold protein deconjugation > RUB deconjugation > COP9 signalosome complex > component CSN4 (1); Protein homeostasis > ubiquitin-proteasome system > ubiquitin-fold protein deconjugation > RUB deconjugation > COP9 signalosome complex > component CSN5 (1); Protein homeostasis > ubiquitin-proteasome system > ubiquitin-fold protein deconjugation > RUB deconjugation > COP9 signalosome complex > component CSN6 (1); Protein homeostasis > ubiquitin-proteasome system > ubiquitin-fold protein deconjugation > RUB deconjugation > COP9 signalosome complex > component CSN7 (1); Protein homeostasis > ubiquitin-proteasome system > ubiquitin-fold protein deconjugation > RUB deconjugation > COP9 signalosome complex > component CSN8 (1)

Protein homeostasis > ubiquitin-proteasome system > ubiquitin-fold protein deconjugation > RUB deconjugation > COP9 signalosome complex > component CSN1 (1):
PRCOL_00001778

Protein homeostasis > ubiquitin-proteasome system > ubiquitin-fold protein deconjugation > RUB deconjugation > COP9 signalosome complex > component CSN2 (1):
- PRCOL_00002476

Protein homeostasis > ubiquitin-proteasome system > ubiquitin-fold protein deconjugation > RUB deconjugation > COP9 signalosome complex > component CSN3 (1):
PRCOL_00002547

Protein homeostasis > ubiquitin-proteasome system > ubiquitin-fold protein deconjugation > RUB deconjugation > COP9 signalosome complex > component CSN4 (1):
- PRCOL_00006114

Protein homeostasis > ubiquitin-proteasome system > ubiquitin-fold protein deconjugation > RUB deconjugation > COP9 signalosome complex > component CSN5 (1):
PRCOL_00006125

Protein homeostasis > ubiquitin-proteasome system > ubiquitin-fold protein deconjugation > RUB deconjugation > COP9 signalosome complex > component CSN6 (1):
- PRCOL_00003462

Protein homeostasis > ubiquitin-proteasome system > ubiquitin-fold protein deconjugation > RUB deconjugation > COP9 signalosome complex > component CSN7 (1):
PRCOL_00006780

Protein homeostasis > ubiquitin-proteasome system > ubiquitin-fold protein deconjugation > RUB deconjugation > COP9 signalosome complex > component CSN8 (1):
- PRCOL_00004865
